# Ankrd26
Organism: Mus musculus (translated from human by orthology)
Evidence: text mining, prediction, high-throughput screens or automatic expansion of pathway diagrams; not curated as such by hand
Identifier: D3Z482

Text-mined or predicted regulation:
Egf (Pro-epidermal growth factor) acts on Ankrd26 [BEL-Large-Corpus; PMID 17081983]
Hif1a (Hypoxia-inducible factor 1-alpha) regulates transcription of Ankrd26 [HTRIdb, PAZAR, DoRothEA confidence D; PMID 19828020]
Transcription factors without a cited paper, each regulates transcription of Ankrd26: E2f1 [RegNetwork, TRED, DoRothEA confidence D]; E2f4, Egr1, Ets1, Foxa1, Gata2, Gata3, Hnf4a, Mitf, Tfap2c, Znf263 [PAZAR, DoRothEA confidence D]; Nrf1 [ENCODE-proximal]